Isopentenyl diphosphate biosynthesis via mevalonate pathway in Nocardia farcinica IFM 10152

Class: Isoprenoid biosynthesis. Proteins placed by automatic annotation (unreviewed entries).

Other members. Genes: NFA_22090 (Q5YXN5), NFA_22070 (Q5YXN7)
